One subsystem of Gut microbiome atlas model msp_1077, a genome-scale metabolic model of unclassified Lachnospiraceae (metagenomic species pangenome msp_1077): 9 reactions.
The model file names no subsystems; reactions are grouped by the subsystem or pathway that their identifiers have in BiGG, VMH, KEGG or MetaCyc, so a group may be only a fragment of its pathway.

1. ATP:4-amino-5-hydroxymethyl-2-methylpyrimidine 5-phosphotransferase, EC 2.7.1.49
   ATP + Toxopyrimidine -> ADP + 4-Amino-5-phosphomethyl-2-methylpyrimidine  (cytosol)

2. ATP:4-amino-2-methyl-5-phosphomethylpyrimidine phosphotransferase, EC 2.7.4.7
   ATP + 4-Amino-5-phosphomethyl-2-methylpyrimidine <-> ADP + 4-Amino-2-methyl-5-diphosphomethylpyrimidine  (cytosol)

3. 2-Methyl-4-amino-5-hydroxymethylpyrimidine-diphosphate:4-methyl-5-, EC 2.5.1.3
   H+ + 4-Methyl-5--2-phosphoethyl-thiazole + 4-Amino-2-methyl-5-diphosphomethylpyrimidine <-> PPi + Thiamine phosphate  (cytosol)

4. thiamin phosphatase, extracellular, EC 3.1.3.-, 3.1.3.2
   H2O + Thiamine phosphate -> Phosphate + H+ + Thiamin  (cytosol)

5. ATP:thiamin pyrophosphotransferase, EC 2.7.6.2
   ATP + Thiamin -> AMP + TPP  (cytosol)

6. ATP:thiamin pyrophosphotransferase, EC 2.7.4.15, 2.7.6.2
   ATP + TPP <-> ADP + Thiamin triphosphate  (cytosol)

7. ATP:4-methyl-5-(2-hydroxyethyl)-thiazole 2-phosphotransferase, EC 2.7.1.50
   ATP + 4-Methyl-5--2-hydroxyethyl-thiazole -> ADP + 4-Methyl-5--2-phosphoethyl-thiazole  (cytosol)

8. 1-Deoxy-D-xylulose-5-phosphate pyruvate-lyase (carboxylating), EC 2.2.1.7
   Pyruvate + H+ + Glyceraldehyde3-phosphate -> CO2 + 1-deoxy-D-xylulose5-phosphate  (cytosol)

9. L-cysteine:[ThiI] sulfurtransferase, EC 2.8.1.7
   L-Cysteine + C15811 <-> L-Alanine + C15812  (cytosol)

Subsystem: Thiamine metabolism